Detoxification

Organism: Arabidopsis lyrata
Source: Plant Reactome R-ALY-9613003

Inferred computationally, by protein orthology, from the curated rice pathway; names of forms and residue numbers follow that pathway's proteins.

Parent pathway: Metabolism and regulation
Contains the pathways:
- Reactive oxygen species (ROS) homeostasis

Participating genes (sub-pathways included) (16): LOC9300172, LOC9303698, LOC9307722, LOC9309780, LOC9310191, LOC9317012, LOC9318261, LOC9318615, LOC9318697, LOC9322135, LOC9322136, LOC9323986, LOC9328537, fgenesh1_pm.C_scaffold_1001641, fgenesh2_kg.1__945__AT1G09090.2, fgenesh2_kg.3__1134__AT3G10920.1
Oryza sativa Japonica Group genes: CPK13, CPK5, RBOHE, RBOHF